Organism: Brachyspira suanatina. Proteins placed by automatic annotation (unreviewed entries).

Sub-pathway: 3-deoxy-D-manno-octulosonate from D-ribulose 5-phosphate
Step 2 of 3: 3-deoxy-8-phosphooctulonate synthase (EC 2.5.1.55). Genes: kdsA (BRSU_0808, A0A0G4K543)
  D-arabinose 5-phosphate + phosphoenolpyruvate + H2O = 3-deoxy-alpha-D-manno-2-octulosonate-8-phosphate + phosphate [RHEA:14053]

Pathway: 3-deoxy-D-manno-octulosonate biosynthesis (carbohydrate biosynthesis) in Brachyspira suanatina.
